unsaturated, even numbered fatty acid β-oxidation

Organism: Musa acuminata
Source: BananaCyc enzyme list, placed on PMN pathways by enzyme name (computationally predicted pathway/genome database)

Reaction steps:
1. a 2,3,4-saturated (3R)-3-hydroxyacyl-CoA <=> a 2,3,4-saturated (3S)-3-hydroxyacyl-CoA (EC 5.1.2.3; OHBUTYRYL-COA-EPIM-RXN)
   enzyme: 3-hydroxybutyryl-CoA epimerase, encoded by MA02_G03660, MA03_G25310, MA07_G14330, MA08_G21270
2. a 2,3,4-saturated (3R)-3-hydroxyacyl-CoA => a (2E)-2-enoyl-CoA + H2O (EC 4.2.1.119; RXN-7699)
   enzyme: D-specific enoyl-CoA hydratase, encoded by MA11_G06910, MA04_G04900, MA09_G27720
3. a (2E,4Z)-2,4-dienoyl-CoA + NADPH + H+ => a (3E)-3-enoyl-CoA + NADP+ (EC 1.3.1.124; RXN-7835)
   enzyme: 2,4-dienoyl-CoA reductase, encoded by MA02_G03420, MA03_G24860
4. a (3E)-3-enoyl-CoA <=> a (2E)-2-enoyl-CoA (EC 5.3.3.8; RXN-7836)
   enzyme: enoyl-CoA isomerase, encoded by MA10_G06630, MA01_G07210, MA02_G03660, MA03_G25310, MA07_G14330, MA08_G21270
5. a (2E)-2-enoyl-CoA + H2O <=> a 2,3,4-saturated (3S)-3-hydroxyacyl-CoA (EC 4.2.1.17; ENOYL-COA-HYDRAT-RXN)
   enzyme: enoyl-CoA hydratase, encoded by MA05_G13820, MA11_G21360, MA02_G03660, MA03_G25310, MA07_G14330, MA08_G21270
   follows step 2

Genes (13): MA02_G03660, MA03_G25310, MA07_G14330, MA08_G21270, MA11_G06910, MA04_G04900, MA09_G27720, MA02_G03420, MA03_G24860, MA10_G06630, MA01_G07210, MA05_G13820, MA11_G21360

Identifier: PWY-5138
Synonyms: fatty acid β-oxidation IV (unsaturated, even number)
Pathway class: Fatty Acid Degradation
Evidence in the reference record: computational

Summary (from the reference record of this pathway):
Some of the most prevalent fatty acids in lipid storage tissues, such as linoleate and α-linolenate, contain cis-double bonds on even-numbered carbons. When such fatty acids are processed by the first enzyme of the core β-oxidation pathway, short-chain acyl-CoA oxidase (see fatty acid β-oxidation II (peroxisome)), they are converted into a (2E,4Z)-2,4-dienoyl-CoA. This intermediate cannot proceed directly through the core β-oxidation pathway, and must be processed via either of two alternative routes. In the first route a (2E,4Z)-2,4-dienoyl-CoA enters the so called reductase/isomerase pathway, which involves the enzymes 2,4-dienoyl-CoA reductase and delta-3, delta2-enoyl-CoA isomerase. In this route the dienoyl-CoA is converted to a (2E)-2-enoyl-CoA, which can be processed further by the core β-oxidation pathway. Alternatively, a (2E,4Z)-2,4-dienoyl-CoA can be converted to a (2Z)-2-enoyl-CoA through one more cycle of core beta-oxidation pathway. A cis-2-enoyl-CoA cannot be completely degraded via the core β-oxidation pathway since its hydratation yields a 2,3,4-saturated (3R)-3-hydroxyacyl-CoA which is not a substrate for ENZRXN-12592. Thus, the D-3-hydroxyacyl-CoA enters the so called epimerase pathway that involves converting a 2,3,4-saturated (3R)-3-hydroxyacyl-CoA to a 2,3,4-saturated (3S)-3-hydroxyacyl-CoA by ENZRXN-12606. Alternatively, this conversion can be performed by two stereo-specific enoyl-CoA hydratases. The L-3-hydroxyacyl-CoA then returns to the core β-oxidation pathway for complete degradation. The ENZRXN-12609 and ENZRXN-12606 activities, together with two enzyme activities also found in the core β-oxidation pathway, namely ENZRXN-12601 (2-enoyl-CoA hydratase I) and ENZRXN-12592, are attributed to a single multifunctional protein (MFP). Studies in Cucumis sativus cotyledon suggested the epimerase pathway is much more effective than the reductase/isomerase pathway [PMID 1879422], whereas studies in Arabidopsis thaliana indicated that both pathways have a similar contribution [PMID 11080293].
